A KEGG organism pathway
Organism: Emys orbicularis (European pond turtle) (Eukaryotes > Animals > Reptiles > Testudines)
The steps and any description are KEGG's general ones. This genome's genes are matched to them by orthology.
Only part of this genome's gene assignments is listed here.

## Reactions
* Morphine (BAN) => Morphine-3-glucuronide. Morphine + UDP-glucuronate <=> Morphine-3-glucuronide + UDP (R08262, EC 2.4.1.17). Catalysed by glucuronosyltransferase: 135878909.
* Morphine (BAN) => Morphine-6-glucuronide. Morphine + UDP-glucuronate <=> Morphine-6-glucuronide + UDP (R08263, EC 2.4.1.17). Catalysed by glucuronosyltransferase: 135878909.
* Codeine (USP) => Codeine-6-glucuronide. UDP-glucuronate + Codeine <=> UDP + Codeine-6-glucuronide (R08261, EC 2.4.1.17). Catalysed by glucuronosyltransferase: 135878909.
* Aldophosphamide => 4-Glutathionyl cyclophosphamide. Aldophosphamide + Glutathione <=> 4-Glutathionyl cyclophosphamide + H2O (R08280, EC 2.5.1.18). Catalysed by prostaglandin-H2 D-isomerase / glutathione transferase: HPGDS (135879637); glutathione S-transferase kappa 1: GSTK1 (135876533).
* Aldophosphamide => Alcophosphamide. Aldophosphamide + NADH + H+ <=> Alcophosphamide + NAD+ (R08281, EC 1.1.1.1). Catalysed by S-(hydroxymethyl)glutathione dehydrogenase / alcohol dehydrogenase: 135879754; alcohol dehydrogenase 4: 135878936.
* 2-Phenyl-1,3-propanediol monocarbamate => 3-Carbamoyl-2-phenylpropionaldehyde. 2-Phenyl-1,3-propanediol monocarbamate + NAD+ <=> 3-Carbamoyl-2-phenylpropionaldehyde + NADH + H+ (R08306, EC 1.1.1.1). Catalysed by S-(hydroxymethyl)glutathione dehydrogenase / alcohol dehydrogenase: 135879754; alcohol dehydrogenase 4: 135878936.
* 4-Hydroxy-5-phenyltetrahydro-1,3-oxazin-2-one => 5-Phenyl-1,3-oxazinane-2,4-dione. 4-Hydroxy-5-phenyltetrahydro-1,3-oxazin-2-one + NAD+ <=> 5-Phenyl-1,3-oxazinane-2,4-dione + NADH + H+ (R08310, EC 1.1.1.1). Catalysed by S-(hydroxymethyl)glutathione dehydrogenase / alcohol dehydrogenase: 135879754; alcohol dehydrogenase 4: 135878936.
* Citalopram aldehyde => Citalopram propionic acid. Citalopram aldehyde + H2O + Oxygen <=> Citalopram propionic acid + Hydrogen peroxide (R08349, EC 1.2.3.1). Catalysed by aldehyde oxidase: 135885414, AOX1 (135885421).

This pathway is Drug metabolism - cytochrome P450 - Emys orbicularis (European pond turtle).
KEGG pathway eob00982
Class: Metabolism > Xenobiotics biodegradation and metabolism
